GMP biosynthesis in Leptospira broomii serovar Hurstbridge str. 5399

Class: Purine metabolism. Proteins placed by automatic annotation (unreviewed entries).

Other members. Genes: guaA (LEP1GSC050_1482, T0GDR6)
